LPS lipid A biosynthesis in Neobacillus thermocopriae

Class: Bacterial outer membrane biogenesis. Proteins placed by automatic annotation (unreviewed entries).

Member: glucosamine-1-phosphate N-acetyltransferase (EC 2.3.1.157); UDP-N-acetylglucosamine diphosphorylase (EC 2.7.7.23). Genes: glmU (G4Z05_14030, A0A6B3TWI0)
  alpha-D-glucosamine 1-phosphate + acetyl-CoA = N-acetyl-alpha-D-glucosamine 1-phosphate + CoA + H(+) [RHEA:13725]
  N-acetyl-alpha-D-glucosamine 1-phosphate + UTP + H(+) = UDP-N-acetyl-alpha-D-glucosamine + diphosphate [RHEA:13509]
